A KEGG organism pathway
Organism: Diospyros lotus (date-plum) (Eukaryotes > Plants > Eudicots > Ebony family)
Genes are placed on KEGG's reference pathway by orthology. The organism may not use every step.
Only part of this genome's gene assignments is listed here.

Reactions
- Indolylmethylthiohydroximate => Indolylmethyl-desulfoglucosinolate. Indolylmethylthiohydroximate + UDP-glucose <=> Indolylmethyl-desulfoglucosinolate + UDP (R08164, EC 2.4.1.195). Catalysed by N-hydroxythioamide S-beta-glucosyltransferase: 127796458, 127796569, 127796584.
- 2-(2'-Methylthio)ethylmalic acid <=> 3-(2'-Methylthio)ethylmalic acid (R08620, EC 4.2.1.170). Catalysed by 3-isopropylmalate/(R)-2-methylmalate dehydratase large subunit: 127797578.
- 4-Methylthiobutylthiohydroximate => 3-Methylthiopropyl-desulfoglucosinolate. 4-Methylthiobutylthiohydroximate + UDP-glucose <=> 3-Methylthiopropyl-desulfoglucosinolate + UDP (R08668, EC 2.4.1.195). Catalysed by N-hydroxythioamide S-beta-glucosyltransferase: 127796458, 127796569, 127796584.
- 2-(3'-Methylthio)propylmalic acid <=> 3-(3'-Methylthio)propylmalic acid (R08624, EC 4.2.1.170). Catalysed by 3-isopropylmalate/(R)-2-methylmalate dehydratase large subunit: 127797578.
- 2-(4'-Methylthio)butylmalic acid <=> 3-(4'-Methylthio)butylmalic acid (R08628, EC 4.2.1.170). Catalysed by 3-isopropylmalate/(R)-2-methylmalate dehydratase large subunit: 127797578.
- 2-(5'-Methylthio)pentylmalic acid <=> 3-(5'-Methylthio)pentylmalic acid (R08634, EC 4.2.1.170). Catalysed by 3-isopropylmalate/(R)-2-methylmalate dehydratase large subunit: 127797578.
- 2-(6'-Methylthio)hexylmalic acid <=> 3-(6'-Methylthio)hexylmalic acid (R08641, EC 4.2.1.170). Catalysed by 3-isopropylmalate/(R)-2-methylmalate dehydratase large subunit: 127797578.
- 2-(7'-Methylthio)heptylmalic acid <=> 3-(7'-Methylthio)heptylmalic acid (R08645, EC 4.2.1.170). Catalysed by 3-isopropylmalate/(R)-2-methylmalate dehydratase large subunit: 127797578.
- Phenylacetothiohydroximate => Benzyl-desulfoglucosinolate. UDP-glucose + Phenylacetothiohydroximate <=> UDP + Desulfoglucotropeolin (R03213, EC 2.4.1.195). Catalysed by N-hydroxythioamide S-beta-glucosyltransferase: 127796458, 127796569, 127796584.
- Links S-Glutathione-thiohydroximate and S-Cysteinylglycine-thiohydroximate. S-Glutathione-thiohydroximate + H2O <=> S-Cysteinylglycine-thiohydroximate + L-Glutamate (R13769, EC 3.4.19.16). Catalysed by glucosinolate gamma-glutamyl hydrolase: 127810195.

This pathway is Glucosinolate biosynthesis - Diospyros lotus (date-plum).
KEGG pathway dlt00966
Class: Metabolism > Biosynthesis of other secondary metabolites

Glucosinolates are biologically active secondary metabolites found in Brassicaceae (mustard family) and related families.These compounds are genetically variable within plant species and used as natural pesticides, such as against insect herbivores. All glucosinolates share a common structure consisting of a beta-thioglucose moiety, a sulfonated oxime moiety, and a variable aglycone side chain derived from an alpha-amino acid. Genes encoding glucosinolate biosynthetic enzymes have been identified in Arabidopsis thaliana by genetic polymorphisms and loss-of-function mutations. This map shows examples of side chain elongation in methionine-derived glucosinolates and the core pathway for biosynthesis of glucosinolates from amino acids.
